L-methionine biosynthesis via salvage pathway in Henriciella mobilis

Class: Amino-acid biosynthesis. Proteins placed by automatic annotation (unreviewed entries).

Sub-pathway: S-methyl-5-thio-alpha-D-ribose 1-phosphate from S-methyl-5'-thioadenosine (phosphorylase route)
Step 1 of 1: S-methyl-5'-thioadenosine phosphorylase (EC 2.4.2.28). Genes: mtnP (D1223_15570, A0A399R6L3)
  S-methyl-5'-thioadenosine + phosphate = 5-(methylsulfanyl)-alpha-D-ribose 1-phosphate + adenine [RHEA:11852]
